RIG-I-like receptor signaling pathway - Mycteria americana (wood stork)
KEGG pathway mame04622
Organism: Mycteria americana (wood stork) (Eukaryotes > Animals > Birds > other Neoaves)
The steps and any description are KEGG's general ones. This genome's genes are matched to them by orthology.
Only part of this genome's gene assignments is listed here.
Class: Organismal Systems > Immune system

## Interactions and regulation (reference wiring, genes placed by orthology)
Key: -> activation, -| inhibition, => induced expression, =| repressed expression, --- binding, -+- dissociation, ..> indirect effect, -/- lost interaction, ... state change.
TRIM25 -> RIGI (ubiquitination)
RIGI -> MAVS
MAVS --- TRAF3; TRADD; TRAF2; TRAF6
TRADD --- TRAF3; TANK; the complex of FADD + RIPK1
TRAF3 --- TANK
TRAF2 -> MAP3K7
MAP3K7 -> NFKB1/RELA; MAPK11 group (MAPK11, MAPK12, MAPK14, MAPK13) (indirect effect)
NFKB1/RELA => IFNK/142402683 [IFNA]; 142421583 [IFNB]/142421589 [IFNB]; 142403383 [TNF]; IL12A/IL12B/142408705 [IL12B]
CYLD/142406451 [CYLD] -| RIGI
RNF125 -| RIGI (ubiquitination)
the complex of ATG5 + ATG12 --- RIGI; MAVS
DDX3X --- TBK1
ADAR -| RNA
TKFC -| IFIH1
IFIH1 -> MAVS
RNF125 -| IFIH1 (ubiquitination)
ZNFX1 -> MAVS
NLRX1 -| MAVS
the complex of TANK + AZI2 + TBKBP1 -> IKBKG
the complex of TBK1 + IKBKG -> IRF7 (phosphorylation)
IRF7 => IFNK/142402683 [IFNA]; 142421583 [IFNB]/142421589 [IFNB]
FADD -> the complex of CASP8/142414535 [CASP8] + CASP10
the complex of CASP8/142414535 [CASP8] + CASP10 -> the complex of CHUK + IKBKB + IKBKG (indirect effect)
IKBKB phosphorylates NFKBIB/NFKBIA
NFKBIB/NFKBIA -+- NFKB1/RELA

## Genes
TKFC (142409998): triose/dihydroxyacetone kinase / FAD-AMP lyase (cyclizing) [K00863; EC 2.7.1.28, 2.7.1.29, 4.6.1.15]
FADD (142410082): FAS-associated death domain protein [K02373]
NFKB1 (142409303): nuclear factor NF-kappa-B p105 subunit [K02580]
NFKBIB (142403789): NF-kappa-B inhibitor beta [K02581]
RIPK1 (142405844): receptor-interacting serine/threonine-protein kinase 1 [K02861; EC 2.7.11.1]
142403383: tumor necrosis factor superfamily, member 2 [K03156]
TRADD (142413882): tumor necrosis factor receptor type 1-associated DEATH domain protein [K03171]
TRAF2 (142418344): TNF receptor-associated factor 2 [K03173; EC 2.3.2.27]
TRAF3 (142410679): TNF receptor-associated factor 3 [K03174]
TRAF6 (142410274): TNF receptor-associated factor 6 [K03175; EC 2.3.2.27]
142414535: caspase 8 [K04398; EC 3.4.22.61]
CASP8 (142414756): caspase 8 [K04398; EC 3.4.22.61]
CASP10 (142414753): caspase 10 [K04400; EC 3.4.22.63]
MAP3K7 (142408198): mitogen-activated protein kinase kinase kinase 7 [K04427; EC 2.7.11.25]
MAPK10 (142409393): mitogen-activated protein kinase 8/9/10 (c-Jun N-terminal kinase) [K04440; EC 2.7.11.24]
MAPK8 (142411283): mitogen-activated protein kinase 8/9/10 (c-Jun N-terminal kinase) [K04440; EC 2.7.11.24]
MAPK9 (142413331): mitogen-activated protein kinase 8/9/10 (c-Jun N-terminal kinase) [K04440; EC 2.7.11.24]
MAPK11 (142405458): p38 MAP kinase [K04441; EC 2.7.11.24]
MAPK12 (142405465): p38 MAP kinase [K04441; EC 2.7.11.24]
MAPK14 (142418988): p38 MAP kinase [K04441; EC 2.7.11.24]
MAPK13 (142418990): p38 MAP kinase [K04441; EC 2.7.11.24]
CHUK (142411502): inhibitor of nuclear factor kappa-B kinase subunit alpha [K04467; EC 2.7.11.10]
NFKBIA (142410492): NF-kappa-B inhibitor alpha [K04734]
RELA (142421472): transcription factor p65 [K04735]
IL12A (142412995): interleukin 12A [K05406]
TBK1 (142406266): TANK-binding kinase 1 [K05410; EC 2.7.11.10]
142402683: interferon alpha [K05414]
IFNK (142402808): interferon alpha [K05414]
142421583: interferon-like [K05415]
142421589: interferon-like [K05415]
142408705: interleukin 12B [K05425]
IL12B (142413614): interleukin 12B [K05425]
IKBKB (142420058): inhibitor of nuclear factor kappa-B kinase subunit beta [K07209; EC 2.7.11.10]
IKBKG (142403336): inhibitor of nuclear factor kappa-B kinase subunit gamma [K07210]
ATG12 (142421654): ubiquitin-like protein ATG12 [K08336]
ATG5 (142408226): autophagy-related protein 5 [K08339]
142406451: ubiquitin carboxyl-terminal hydrolase CYLD [K08601; EC 3.4.19.12]
CYLD (142413923): ubiquitin carboxyl-terminal hydrolase CYLD [K08601; EC 3.4.19.12]
IRF7 (142410245): interferon regulatory factor 7 [K09447]
PIN1 (142421347): peptidyl-prolyl cis-trans isomerase NIMA-interacting 1 [K09578; EC 5.2.1.8]
TRIM25 (142417727): tripartite motif-containing protein 25 [K10652; EC 2.3.2.27]
DDX3X (142418403): ATP-dependent RNA helicase DDX3X [K11594; EC 5.6.2.7]
RNF125 (142406856): E3 ubiquitin-protein ligase RNF125 [K12170; EC 2.3.2.27]
RIGI (142422024): ATP-dependent RNA helicase DDX58 [K12646; EC 5.6.2.6]
IFIH1 (142414549): interferon-induced helicase C domain-containing protein 1 [K12647; EC 5.6.2.6]
MAVS (142408844): mitochondrial antiviral-signaling protein [K12648]
TANK (142414300): TRAF family member-associated NF-kappa-B activator [K12650]
AZI2 (142405569): 5-azacytidine-induced protein 2 [K12651]
TBKBP1 (142419607): TANK-binding kinase 1-binding protein [K12652]
NLRX1 (142418736): NLR family member X1 [K12653]
ADAR (142420631): double-stranded RNA-specific adenosine deaminase [K12968; EC 3.5.4.37]
ZNFX1 (142416922): NFX1-type zinc finger-containing protein 1 [K27391]
